AMP biosynthesis via de novo pathway in Brenneria salicis ATCC 15712 = DSM 30166

Class: Purine metabolism. Proteins placed by automatic annotation (unreviewed entries).

Sub-pathway: AMP from IMP
Step 1 of 2: adenylosuccinate synthase (EC 6.3.4.4). Genes: purA (DES54_13327, A0A366I166)
  IMP + L-aspartate + GTP = N(6)-(1,2-dicarboxyethyl)-AMP + GDP + phosphate + 2 H(+) [RHEA:15753]
Step 2 of 2: adenylosuccinate lyase (EC 4.3.2.2). Genes: DES54_1508 (A0A366HYL6)
  (2S)-2-[5-amino-1-(5-phospho-beta-D-ribosyl)imidazole-4-carboxamido]succinate = 5-amino-1-(5-phospho-beta-D-ribosyl)imidazole-4-carboxamide + fumarate [RHEA:23920]
  N(6)-(1,2-dicarboxyethyl)-AMP = fumarate + AMP [RHEA:16853]

Not placed at a step:
Other members. Genes: DES54_11243 (A0A366I4Y7)
